EMBL GEMs Paenarthrobacter aurescens TC1: TCA cycle
Organism: Paenarthrobacter aurescens TC1
3 reactions and 4 genes.
The model file names no subsystems; reactions are grouped by the subsystem or pathway that their identifiers have in BiGG, VMH, KEGG or MetaCyc, so a group may be only a fragment of its pathway.

reaction | equation | compartment | EC | gene rule | PMID
PC: Pyruvate carboxylase | ATP + Bicarbonate + Pyruvate => ADP + H+ + Oxaloacetate + Phosphate | cytosol | 6.4.1.1 | WP_011774485.1 or WP_011776870.1 | -
PDHcr: Pyruvate dehydrogenase (dihydrolipoamide dehydrogenase) reversible | NAD+ + Dihydrolipoamide => H+ + NADH + Lipoamide | cytosol | 1.8.1.4 | WP_011773567.1 and WP_011774125.1 | -
AKGDa: Oxoglutarate dehydrogenase (lipoamide) | 2-Oxoglutarate + H+ + Lipoamide <=> CO2 + S Succinyldihydrolipoamide | cytosol | 1.2.4.2 | - | -